A KEGG organism pathway
Organism: Bison bison bison (American bison) (Eukaryotes > Animals > Mammals > Artiodactyla)
Projected from a reference pathway through KEGG orthologs, so not all of it need apply to this organism.

Interactions and regulation (reference wiring, genes placed by orthology):
CD80/CD86 activates CD28 and CTLA4.
VEGFA activates FLT1.
ANGPT1 binds TEK.
104992400 [MHC2] group (104992400 [MHC2], 104992401 [MHC2], 104992404 [MHC2], 104992405 [MHC2], 104992406 [MHC2], 104994876 [MHC2], 104994877 [MHC2], 104994878 [MHC2], 104994880 [MHC2], 104994886 [MHC2], 104994887 [MHC2], 104994891 [MHC2], 104998661 [MHC2]) activates 104983199 [TRBV]/104999482 [TRBV].
ITGAL/ITGB2 binds ICAM1.
TLR2/TLR4 indirectly activates JUN/FOS.
TNFSF11 activates TNFRSF11A.

Genes:
CTSV (104985708): cathepsin L2 [K01365; EC 3.4.22.15]
104985727: cathepsin L1-like [K01365; EC 3.4.22.15]
CTSK (104987657): cathepsin K [K01371; EC 3.4.22.38]
MMP1 (104987807): interstitial collagenase [K01388; EC 3.4.24.7]
MMP3 (104987808): stromelysin-1 [K01394; EC 3.4.24.17]
ATP6V1H (104987866): V-type proton ATPase subunit H isoform X1 [K02144]
ATP6V1A (104992453): V-type proton ATPase catalytic subunit A [K02145; EC 7.1.2.2]
ATP6V0D2 (104993106): V-type proton ATPase subunit d 2 isoform X1 [K02146]
ATP6V0D1 (104996696): V-type proton ATPase subunit d 1 [K02146]
ATP6V1B1 (104980929): V-type proton ATPase subunit B, kidney isoform [K02147]
ATP6V1B2 (104992530): V-type proton ATPase subunit B, brain isoform [K02147]
ATP6V1C2 (104997360): LOW QUALITY PROTEIN: V-type proton ATPase subunit C 2 [K02148]
ATP6V1C1 (105005478): V-type proton ATPase subunit C 1 [K02148]
ATP6V1D (104993462): V-type proton ATPase subunit D [K02149]
ATP6V1E2 (104987607): V-type proton ATPase subunit E 2 [K02150]
ATP6V1E1 (104992256): V-type proton ATPase subunit E 1 [K02150]
ATP6V1F (104982341): V-type proton ATPase subunit F [K02151]
ATP6V1G3 (104981841): V-type proton ATPase subunit G 3 [K02152]
ATP6V1G1 (104985130): V-type proton ATPase subunit G 1 [K02152]
104989294: V-type H+-transporting ATPase subunit G [K02152]
ATP6V0E2 (104991418): V-type proton ATPase subunit e 2 [K02153]
ATP6V0E1 (104996905): V-type proton ATPase subunit e 1 [K02153]
TCIRG1 (104986947): V-type proton ATPase 116 kDa subunit a isoform 3 isoform X1 [K02154]
ATP6V0A2 (104989667): LOW QUALITY PROTEIN: V-type proton ATPase 116 kDa subunit a isoform 2 [K02154]
ATP6V0A1 (104990784): V-type proton ATPase 116 kDa subunit a isoform 1 [K02154]
ATP6V0A4 (104999362): V-type proton ATPase 116 kDa subunit a isoform 4 [K02154]
ATP6V0C (104998272): V-type proton ATPase 16 kDa proteolipid subunit [K02155]
TNF (104983770): tumor necrosis factor isoform X1 [K03156]
LTB (104983775): lymphotoxin-beta [K03157]
ATP6V0B (105004850): V-type proton ATPase 21 kDa proteolipid subunit [K03661]
ATP6AP1 (104993953): V-type proton ATPase subunit S1 [K03662]
FOS (105000057): proto-oncogene c-Fos [K04379]
IL1A (104984413): interleukin-1 alpha [K04383]
JUN (105000175): transcription factor AP-1 [K04448]
IL1B (104984411): interleukin-1 beta [K04519]
IFNG (104989779): interferon gamma [K04687]
FLT1 (104996840): vascular endothelial growth factor receptor 1 [K05096; EC 2.7.10.1]
TEK (104998255): angiopoietin-1 receptor isoform X1 [K05121; EC 2.7.10.1]
TNFRSF11A (104999276): LOW QUALITY PROTEIN: tumor necrosis factor receptor superfamily member 11A [K05147]
PTH (104981459): parathyroid hormone [K05261]
IL6 (104987936): interleukin-6 [K05405]
105004026: C-C motif chemokine 3 [K05408]
105004028: C-C motif chemokine 3 [K05408]
105004031: C-C motif chemokine 3 [K05408]
CD80 (104992477): T-lymphocyte activation antigen CD80 isoform X1 [K05412]
CD86 (104984499): T-lymphocyte activation antigen CD86 isoform X1 [K05413]
IL11 (104994968): interleukin-11 [K05417]
IL23A (104988073): interleukin-23 subunit alpha [K05426]
CSF2 (105005554): granulocyte-macrophage colony-stimulating factor [K05427]
VEGFA (105005203): vascular endothelial growth factor A isoform X1 [K05448]
CSF1 (104981661): macrophage colony-stimulating factor 1 isoform X1 [K05453]
ANGPT1 (105005461): angiopoietin-1 [K05465]
TNFSF11 (104999126): tumor necrosis factor ligand superfamily member 11 [K05473]
TNFSF13 (104990898): tumor necrosis factor ligand superfamily member 13 [K05475]
TNFSF13B (104982213): tumor necrosis factor ligand superfamily member 13B [K05476]
IL18 (104981315): interleukin-18 isoform X1 [K05482]
IL17A (105005148): interleukin-17A [K05489]
104987311: C-X-C motif chemokine 1/2/3 [K05505]
104987339: C-X-C motif chemokine 1/2/3 [K05505]
CXCL5 (104987318): C-X-C motif chemokine 5 [K05506]
ITGAL (104986661): integrin alpha-L [K05718]
ITGB2 (104984916): integrin beta-2 [K06464]
CD28 (105003680): T-cell-specific surface glycoprotein CD28 [K06470]
ICAM1 (104979830): intercellular adhesion molecule 1 [K06490]
CTLA4 (105003681): cytotoxic T-lymphocyte protein 4 isoform X1 [K06538]
104992400: SLA class II histocompatibility antigen, DQ haplotype D alpha chain-like [K06752]
104992401: DLA class II histocompatibility antigen, DR-1 beta chain-like [K06752]
104992404: HLA class II histocompatibility antigen, DRB1-1 beta chain-like isoform X1 [K06752]
104992405: HLA class II histocompatibility antigen, DR alpha chain [K06752]
104992406: boLa class II histocompatibility antigen, DQB*0101 beta chain-like [K06752]
104994876: DLA class II histocompatibility antigen, DR-1 beta chain-like isoform X1 [K06752]
104994877: SLA class II histocompatibility antigen, DQ haplotype D alpha chain-like isoform X1 [K06752]
104994878: rano class II histocompatibility antigen, A beta chain-like isoform X1 [K06752]
104994880: HLA class II histocompatibility antigen, DO beta chain isoform X1 [K06752]
104994886: HLA class II histocompatibility antigen, DM beta chain [K06752]
104994887: HLA class II histocompatibility antigen, DM alpha chain [K06752]
104994891: HLA class II histocompatibility antigen, DO alpha chain [K06752]
104998661: HLA class II histocompatibility antigen, DQ alpha 2 chain-like [K06752]
104987314: interleukin 8 [K10030]
104987320: interleukin 8 [K10030]
CXCL12 (104999066): stromal cell-derived factor 1 [K10031]
TLR2 (104989153): toll-like receptor 2 [K10159]
TLR4 (104994776): toll-like receptor 4 isoform X1 [K10160]
104983199: T-cell receptor beta chain V region [K10785]
104999482: T-cell receptor beta chain V region [K10785]
CCL5 (105004018): C-C motif chemokine 5 [K12499]
TGFB1 (104995381): transforming growth factor beta-1 isoform X1 [K13375]
TGFB2 (104998204): transforming growth factor beta-2 isoform X1 [K13376]
TGFB3 (104991770): transforming growth factor beta-3 [K13377]
ACP5 (104979784): tartrate-resistant acid phosphatase type 5 [K14379; EC 3.1.3.2]
105003994: C-C motif chemokine 2 [K14624]
CCL20 (104986444): C-C motif chemokine 20 isoform X1 [K14625]

Name of this pathway: Rheumatoid arthritis - Bison bison bison (American bison)
KEGG pathway bbis05323
Class: Human Diseases > Immune disease

Rheumatoid arthritis (RA) is a chronic autoimmune joint disease where persistent inflammation affects bone remodeling leading to progressive bone destruction. In RA, abnormal activation of the immune system elevates pro-inflammatory cytokines and chemokines levels, which can promote synovial angiogenesis and leukocyte infiltration. The synovium forms a hyperplastic pannus with infiltrated macrophage-like and fibroblast-like synoviocytes and invades joints by secreting proteinases and inducing osteoclast differentiation.
